Protein biosynthesis > mRNA quality control > Exon Junction complex (EJC) > peripheral components > component ACINUS
Oryza alta, MapMan bin assignment (PLAZA 5.0)

Identifier: 17.3.1.2.4
Parent bin: Protein biosynthesis > mRNA quality control > Exon Junction complex (EJC) > peripheral components

Genes assigned to this bin (5):
GWHGAZTO024332, GWHGAZTO092645, GWHGAZTO024331, GWHGAZTO074463, GWHGAZTO045131
